# Fatty acid biosynthesis - Halorhabdus sp. BNX81
KEGG pathway habn00061
Organism: Halorhabdus sp. BNX81 (Prokaryotes > Archaea > Methanobacteriota > Halorhabdus)
Genes are placed on KEGG's reference pathway by orthology. The organism may not use every step.
Class: Metabolism > Lipid metabolism

Reactions:
* Acetoacetyl-[acp] <=> (3R)-3-Hydroxybutanoyl-[acyl-carrier protein]. (3R)-3-Hydroxybutanoyl-[acyl-carrier protein] + NADP+ <=> Acetoacetyl-[acp] + NADPH + H+ (R04533, EC 1.1.1.100). Catalysed by 3-oxoacyl-[acyl-carrier protein] reductase: fabG (HBNXHr_0580), fabG3 (HBNXHr_1240), fabG12 (HBNXHr_2824).
* 3-Oxohexanoyl-[acp] <=> (3R)-3-Hydroxyhexanoyl-[acyl-carrier protein]. (3R)-3-Hydroxyhexanoyl-[acyl-carrier protein] + NADP+ <=> 3-Oxohexanoyl-[acp] + NADPH + H+ (R04953, EC 1.1.1.100). Catalysed by 3-oxoacyl-[acyl-carrier protein] reductase: fabG, fabG3, fabG12.
* 3-Oxooctanoyl-[acp] <=> (3R)-3-Hydroxyoctanoyl-[acyl-carrier protein]. (3R)-3-Hydroxyoctanoyl-[acyl-carrier protein] + NADP+ <=> 3-Oxooctanoyl-[acp] + NADPH + H+ (R04536, EC 1.1.1.100). Catalysed by 3-oxoacyl-[acyl-carrier protein] reductase: fabG, fabG3, fabG12.
* 3-Oxodecanoyl-[acp] <=> (3R)-3-Hydroxydecanoyl-[acyl-carrier protein]. (3R)-3-Hydroxydecanoyl-[acyl-carrier protein] + NADP+ <=> 3-Oxodecanoyl-[acp] + NADPH (R04534, EC 1.1.1.100). Catalysed by 3-oxoacyl-[acyl-carrier protein] reductase: fabG, fabG3, fabG12.
* 3-Oxododecanoyl-[acp] <=> (3R)-3-Hydroxydodecanoyl-[acyl-carrier protein]. (3R)-3-Hydroxydodecanoyl-[acyl-carrier protein] + NADP+ <=> 3-Oxododecanoyl-[acp] + NADPH + H+ (R04964, EC 1.1.1.100). Catalysed by 3-oxoacyl-[acyl-carrier protein] reductase: fabG, fabG3, fabG12.
* 3-Oxotetradecanoyl-[acp] <=> (3R)-3-Hydroxytetradecanoyl-[acyl-carrier protein]. (3R)-3-Hydroxytetradecanoyl-[acyl-carrier protein] + NADP+ <=> 3-Oxotetradecanoyl-[acp] + NADPH + H+ (R04566, EC 1.1.1.100). Catalysed by 3-oxoacyl-[acyl-carrier protein] reductase: fabG, fabG3, fabG12.
* 3-Oxohexadecanoyl-[acp] <=> (3R)-3-Hydroxypalmitoyl-[acyl-carrier protein]. (3R)-3-Hydroxypalmitoyl-[acyl-carrier protein] + NADP+ <=> 3-Oxohexadecanoyl-[acp] + NADPH + H+ (R04543, EC 1.1.1.100). Catalysed by 3-oxoacyl-[acyl-carrier protein] reductase: fabG, fabG3, fabG12.
* 3-Oxoacyl-[acyl-carrier protein] <=> (3R)-3-Hydroxyacyl-[acyl-carrier protein]. (3R)-3-Hydroxyacyl-[acyl-carrier protein] + NADP+ <=> 3-Oxoacyl-[acyl-carrier protein] + NADPH + H+ (R02767, EC 1.1.1.100). Catalysed by 3-oxoacyl-[acyl-carrier protein] reductase: fabG, fabG3, fabG12.
* 3-Oxostearoyl-[acp] <=> (3R)-3-Hydroxyoctadecanoyl-[acyl-carrier protein]. 3-Oxostearoyl-[acp] + NADPH + H+ <=> (3R)-3-Hydroxyoctadecanoyl-[acyl-carrier protein] + NADP+ (R07763, EC 1.1.1.100). Catalysed by 3-oxoacyl-[acyl-carrier protein] reductase: fabG, fabG3, fabG12.

Compounds on the reference map, across all species:
Acetyl-CoA; Malonyl-CoA; Palmitoyl-CoA; Acyl-[acyl-carrier protein]; Acyl-carrier protein; Hexadecanoic acid; Malonate; Long-chain fatty acid; 3-Oxoacyl-[acyl-carrier protein]; trans-2,3-Dehydroacyl-[acyl-carrier protein]; (9Z)-Octadecenoic acid; Oleoyl-[acyl-carrier protein]; Malonyl-[acyl-carrier protein]; (3R)-3-Hydroxyacyl-[acyl-carrier protein]; Octadecanoic acid; Decanoic acid; Dodecanoic acid; Long-chain acyl-CoA; Acetyl-[acyl-carrier protein]; Octadecanoyl-[acyl-carrier protein]; cis-Dec-3-enoyl-[acp]; But-2-enoyl-[acyl-carrier protein]; (3R)-3-Hydroxybutanoyl-[acyl-carrier protein]; (3R)-3-Hydroxydecanoyl-[acyl-carrier protein]; (3R)-3-Hydroxyoctanoyl-[acyl-carrier protein]; (3R)-3-Hydroxypalmitoyl-[acyl-carrier protein]; (3R)-3-Hydroxytetradecanoyl-[acyl-carrier protein]; Dodecanoyl-[acyl-carrier protein]; Acetoacetyl-[acp]; Butyryl-[acp]; 3-Oxohexanoyl-[acp]; (3R)-3-Hydroxyhexanoyl-[acyl-carrier protein]; trans-Hex-2-enoyl-[acp]; Hexanoyl-[acp]; 3-Oxooctanoyl-[acp]; trans-Oct-2-enoyl-[acp]; Octanoyl-[acp]; 3-Oxodecanoyl-[acp]; trans-Dec-2-enoyl-[acp]; Decanoyl-[acp]; 3-Oxododecanoyl-[acp]; (3R)-3-Hydroxydodecanoyl-[acyl-carrier protein]; trans-Dodec-2-enoyl-[acp]; 3-Oxotetradecanoyl-[acp]; trans-Tetradec-2-enoyl-[acp]; Tetradecanoyl-[acp]; 3-Oxohexadecanoyl-[acp]; trans-Hexadec-2-enoyl-[acp]; Hexadecanoyl-[acp]; Octanoic acid; Tetradecanoic acid; (9Z)-Hexadecenoic acid; 3-Oxostearoyl-[acp]; (3R)-3-Hydroxyoctadecanoyl-[acyl-carrier protein]; (2E)-Octadecenoyl-[acp]; Hexadecenoyl-[acyl-carrier protein]; Long-chain acyl-[acyl-carrier protein]; n-7 Unsaturated acyl-[acyl-carrier protein]

Related pathways:
* Citrate cycle (TCA cycle); Fatty acid degradation; beta-Alanine metabolism; Glycerolipid metabolism; Glycerophospholipid metabolism; Pyruvate metabolism; Lipoic acid metabolism
